One subsystem of EMBL GEMs Nonlabens marinus S1 08, a genome-scale metabolic model of Nonlabens marinus S1 08: 5 reactions and 3 genes.
The model file names no subsystems; reactions are grouped by the subsystem or pathway that their identifiers have in BiGG, VMH, KEGG or MetaCyc, so a group may be only a fragment of its pathway.

- Allantoin + H2O → Allantoate + H+ in the cytosol. Allantoinase (EC 3.5.2.5), encoded by WP_041495811.1.
- CO2 + 5,10-Methylenetetrahydrofolate + NADH + Ammonium → Glycine + NAD+ + 5,6,7,8-Tetrahydrofolate in the cytosol. GLYCL 2 (EC 2.1.2.10), encoded by WP_041497185.1.
- CO2 + H2O ⇌ Carbonic acid in the cytosol. Carboxylic acid dissociation, encoded by WP_041495615.1.
- 3 Ubiquinol-8 [cytosol] + 2 H+ [periplasm] + Nitrite [periplasm] → 3 Ubiquinone-8 [cytosol] + 2 H2O [periplasm] + Ammonium [periplasm]. Nitrite Reductase (Ubiquinole-8, periplasm), no gene assigned.
- 2 H+ + H2O + (-)-Ureidoglycolate → CO2 + Glyoxylate + 2 Ammonium in the cytosol. Ureidoglycolate hydrolase (EC 3.5.3.19), no gene assigned.

Genes: WP_041495811.1, WP_041497185.1, WP_041495615.1

Subsystem: Nitrogen metabolism